Terpenoid backbone biosynthesis in unclassified Lactobacillus (metagenomic species pangenome msp_1208)
Subsystem of Gut microbiome atlas model msp_1208, a genome-scale metabolic model of unclassified Lactobacillus (metagenomic species pangenome msp_1208). It holds 11 reactions.
The model file names no subsystems; reactions are grouped by the subsystem or pathway that their identifiers have in BiGG, VMH, KEGG or MetaCyc, so a group may be only a fragment of its pathway.

1. (R)-Mevalonate:NAD+ oxidoreductase (CoA-acetylating) (rxn01500), EC 1.1.1.88
   2 NAD + CoA + Mevalonic acid <=> 2 NADH + 2 H+ + HMG-CoA  (cytosol)

2. ATP:(R)-mevalonate 5-phosphotransferase (rxn01607), EC 2.7.1.36
   ATP + Mevalonic acid => ADP + 5-phosphomevalonate  (cytosol)

3. ATP:(R)-5-phosphomevalonate phosphotransferase (rxn02322), EC 2.7.4.2
   ATP + 5-phosphomevalonate <=> ADP + 5-diphosphomevalonate  (cytosol)

4. ATP:(R)-5-diphosphomevalonate carboxy-lyase (dehydrating) (rxn00829), EC 4.1.1.33
   ATP + 5-diphosphomevalonate => ADP + Phosphate + CO2 + Isopentenyldiphosphate  (cytosol)

5. Isopentenyl-diphosphate delta3-delta2-isomerase (rxn00830), EC 5.3.3.2
   Isopentenyldiphosphate <=> DMAPP  (cytosol)

6. Dimethylallyl-diphosphate:isopentenyl-diphosphate (rxn01213), EC 2.5.1.1, 2.5.1.10, 2.5.1.29
   Isopentenyldiphosphate + DMAPP => PPi + Geranyldiphosphate  (cytosol)

7. Geranyl-diphosphate:isopentenyl-diphosphate geranyltrans-transferase (rxn01466), EC 2.5.1.1, 2.5.1.10, 2.5.1.29
   Isopentenyldiphosphate + Geranyldiphosphate => PPi + Farnesyldiphosphate  (cytosol)

8. trans,trans-Farnesyl-diphosphate:isopentenyl-diphosphate (rxn01486), EC 2.5.1.29
   Isopentenyldiphosphate + Farnesyldiphosphate => PPi + Geranylgeranyl diphosphate  (cytosol)

9. decaprenyl synthase (rxn10785), EC 2.5.1.91
   7 Isopentenyldiphosphate + Farnesyldiphosphate => 7 PPi + all trans Decaprenyl diphosphate  (cytosol)

10. di-trans,poly-cis-Decaprenyl-diphosphate:isopentenyl-diphosphate (rxn04308), EC 2.5.1.31
   7 Isopentenyldiphosphate + trans,trans,cis-Geranylgeranyl diphosphate => 7 PPi + Bactoprenyl diphosphate  (cytosol)

11. ATP: 4-(Cytidine 5'-diphospho)-2-C-methyl-D-erythritol (rxn03908), EC 2.7.1.148
   ATP + 4--cytidine5-diphospho-2-C-methyl-D-erythritol <=> ADP + 2-phospho-4--cytidine5-diphospho-2-C-methyl-D-erythritol  (cytosol)